(R)-pantothenate biosynthesis in Clostridium pasteurianum DSM 525 = ATCC 6013

Class: Cofactor biosynthesis. Proteins placed by automatic annotation (unreviewed entries).

Sub-pathway: (R)-pantoate from 3-methyl-2-oxobutanoate
Step 1 of 2: 3-methyl-2-oxobutanoate hydroxymethyltransferase (EC 2.1.2.11). Genes: panB (CLPA_c32240, A0A0H3JB85)
  (6R)-5,10-methylene-5,6,7,8-tetrahydrofolate + 3-methyl-2-oxobutanoate + H2O = 2-dehydropantoate + (6S)-5,6,7,8-tetrahydrofolate [RHEA:11824]
Step 2 of 2: 2-dehydropantoate 2-reductase (EC 1.1.1.169). Genes: apbA1 (CLPA_c15920, A0A0H3J476), CLPA_c11900 (A0A0H3J8B7), apbA2 (CLPA_c27730, A0A0H3JAT4)
  (R)-pantoate + NADP(+) = 2-dehydropantoate + NADPH + H(+) [RHEA:16233]

Sub-pathway: beta-alanine from L-aspartate
Step 1 of 1: aspartate 1-decarboxylase (EC 4.1.1.11). Genes: panD (CLPA_c32260, A0A0H3J7W5)
  L-aspartate + H(+) = beta-alanine + CO2 [RHEA:19497]

Sub-pathway: (R)-pantothenate from (R)-pantoate and beta-alanine
Step 1 of 1: pantoate--beta-alanine ligase (AMP-forming) (EC 6.3.2.1). Genes: panC (CLPA_c32250, A0A0H3J5L2)
  (R)-pantoate + beta-alanine + ATP = (R)-pantothenate + AMP + diphosphate + H(+) [RHEA:10912]
